Organism: Medicago truncatula
Source: MtruncatulaCyc table of 20230103 (computationally predicted pathway/genome database)

Reaction steps:
1. S-adenosyl-L-methionine + ethanolamine => H+ + N-monomethylethanolamine + S-adenosyl-L-homocysteine (EC 2.1.1)
   no enzyme is linked to this step in the database
2. S-adenosyl-L-methionine + N-monomethylethanolamine => H+ + N-dimethylethanolamine + S-adenosyl-L-homocysteine (EC 2.1.1)
   no enzyme is linked to this step in the database
3. S-adenosyl-L-methionine + N-dimethylethanolamine => H+ + choline + S-adenosyl-L-homocysteine (EC 2.1.1)
   no enzyme is linked to this step in the database

The pathway described above is: choline biosynthesis II

Identifier: PWY-3542
Pathway class: Choline Biosynthesis
Part of: superpathway of choline biosynthesis
Linked pathways: ethanolamine -> choline biosynthesis I
Evidence in the reference record: curator inference

Summary (from the reference record of this pathway):
General information: Choline is a fundamental metabolite in plants because of its contribution to the synthesis of the membrane phospholipid phosphatidylcholine, which accounts for 40 to 60% of lipids in non-plastid plant membranes [PMID 12215503]. Choline is also a precursor for the formation of glycine betaine (glycine betaine biosynthesis III (plants)) in certain plants such as spinach, where this osmoprotectant is accumulated and confers also tolerance to salinity, drought, and other environmental stresses. In addition choline has been recognized as an essential nutrient for humans [PMID 11481443]. The choline biosynthetic pathway enables plants to decouple choline synthesis from lipid metabolism (Kennedy pathway - diacylglycerol and triacylglycerol biosynthesis) and provides them with the metabolic flexibility to adapt to environmental conditions where large and variable amounts of choline are beneficial for survival [PMID 11461929]. Pathway information: The first step in choline biosynthesis is the direct decarboxylation of serine to ethanolamine [PMID 11461929], which is catalyzed by a serine decarboxylase unique to plants [PMID 14634155]. Ethanolamine is widely recognized as the entrance compound to choline biosynthesis. The synthesis of choline from ethanolamine may take place at three parallel pathways, where three consecutive N-methylation steps are carried out either on free bases, phospho-bases, or phosphatidyl-bases [PMID 11481443]. The N-methylation of free base intermediates has been demonstrated in crude extracts of castor bean (Ricinus communis) endosperm tissue. In this nutritive tissue the first methylation step appears to favor ethanolamine over phosphoethanolamine, which was thought to be the key substrate for further metabolic steps in the plant's choline/phosphocholine biosynthesis. The resulting monomethylethanolamine (MMEta) is than converted partially to dimethylethanolamine (DMEta) or phosphorylated to phosphomonomethylethanolamine (PMMEta). The DMEta is again partitioned between methylation to choline (Cho) and phosphorylation to phosphodimethylethanolamine (PDMEta). Taken together, it has been demonstrated that N-methylation in castor bean takes part on two different levels of intermediates, the free base laevel to produce choline (Cho) and the phospho-base level to generate phosphocholine (P-Cho). The metabolic fate of the end products of those two pathways is different. Free choline accumulates in a major sequestered pool, and is more or less inaccessible for phosphatidylcholin biosynthesis. In contrast, phosphocholin is decidedly involved in this pathway supported by a high in vitro activity of the nucleotide (CDP) pathway as found in castor bean endosperm. Although the rate and direction of choline recycling still remains to be investigated, the extractable enzyme activities acting on different intermediate levels indicated a well developed capability of this plant to work efficiently with small, highly regulated pools.
